Glycogen biosynthesis in Tsukamurella tyrosinosolvens

Class: Glycan biosynthesis. Proteins placed by automatic annotation (unreviewed entries).

Member: glucose-1-phosphate adenylyltransferase (EC 2.7.7.27). Genes: glgC (SAMN04489793_1559, A0A1H4PV90)
  alpha-D-glucose 1-phosphate + ATP + H(+) = ADP-alpha-D-glucose + diphosphate [RHEA:12120]
Other members. Genes: glgB (SAMN04489793_1676, A0A1H4Q8M3)
